Transport, extracellular in Marmoricola aequoreus NRRL B 24464
Subsystem of EMBL GEMs Marmoricola aequoreus NRRL B 24464, a genome-scale metabolic model of Marmoricola aequoreus NRRL B 24464. It holds 35 reactions and 21 genes.
The model file names no subsystems; reactions are grouped by the subsystem or pathway that their identifiers have in BiGG, VMH, KEGG or MetaCyc, so a group may be only a fragment of its pathway.

1. 4 aminobutyrate reversible transport in via proton symport (ABUTt2r)
   4-Aminobutanoate [extracellular space] + H+ [extracellular space] <=> 4-Aminobutanoate [cytosol] + H+ [cytosol]
   Genes: WP_084597226.1

2. Acetoacetate transport via proton symport (ACACt2)
   Acetoacetate [extracellular space] + H+ [extracellular space] <=> Acetoacetate [cytosol] + H+ [cytosol]
   Genes: WP_030484622.1

3. Acetaldehyde reversible transport (ACALDt)
   Acetaldehyde [extracellular space] <=> Acetaldehyde [cytosol]
   Genes: none (spontaneous)

4. L arganine reversible transport via proton symport (ARGt2r)
   L-Arginine [extracellular space] + H+ [extracellular space] => L-Arginine [cytosol] + H+ [cytosol]
   Genes: WP_084596556.1

5. ARGtiDF (ARGt5r)
   L-Arginine [extracellular space] <=> L-Arginine [cytosol]
   Genes: WP_036194721.1

6. Butyrate transport via proton symport, reversible (BUTt2r)
   Butyrate (n-C4:0) [extracellular space] + H+ [extracellular space] <=> Butyrate (n-C4:0) [cytosol] + H+ [cytosol]
   Genes: WP_030484622.1

7. Benzoate transport (diffusion) (BZt)
   Benzoate [extracellular space] <=> Benzoate [cytosol]
   Genes: none (spontaneous)

8. Lysine/Cadaverine antiporter (CADVt)
   1,5-Diaminopentane [cytosol] + H+ [extracellular space] + L-Lysine [extracellular space] => H+ [cytosol] + L-Lysine [cytosol] + 1,5-Diaminopentane [extracellular space]

9. LYStiDF (LYSt5r)
   L-Lysine [extracellular space] <=> L-Lysine [cytosol]
   Genes: WP_036194721.1

10. Choline transport via proton symport (CHLt2)
   Choline [extracellular space] + H+ [extracellular space] <=> Choline [cytosol] + H+ [cytosol]
   Genes: WP_051706185.1

11. CO2 transporter via diffusion (CO2t)
   CO2 [extracellular space] <=> CO2 [cytosol]
   Genes: none (spontaneous)

12. D lactate transport via proton symport (D_LACt2)
   H+ [extracellular space] + D-Lactate [extracellular space] <=> H+ [cytosol] + D-Lactate [cytosol]
   Genes: WP_030484293.1

13. Deoxyribose transport via ABC system (DRIBabc)
   ATP [cytosol] + H2O [cytosol] + Deoxyribose [extracellular space] => ADP [cytosol] + H+ [cytosol] + Phosphate [cytosol] + Deoxyribose [cytosol]

14. Ethanolamine transport via diffusion  extracellular (ETHAt)
   Ethanolamine [extracellular space] <=> Ethanolamine [cytosol]

15. Glyceraldehyde facilitated diffusion (GLYALDt)
   D-Glyceraldehyde [extracellular space] <=> D-Glyceraldehyde [cytosol]
   Genes: WP_030484548.1

16. Glycerol transport via channel (GLYCt)
   Glycerol [cytosol] <=> Glycerol [extracellular space]
   Genes: WP_030484548.1

17. Guanine reversible transport via proton symport (GUAt2r)
   Guanine [extracellular space] + H+ [extracellular space] => Guanine [cytosol] + H+ [cytosol]
   Genes: WP_084597286.1

18. H2O transport via diffusion (H2Ot)
   H2O [extracellular space] <=> H2O [cytosol]
   Genes: none (spontaneous)

19. H2St
   Hydrogen sulfide [extracellular space] <=> Hydrogen sulfide [cytosol]
   Genes: none (spontaneous)

20. Hypoxanthine reversible transport via proton symport (HXANt2r)
   H+ [extracellular space] + Hypoxanthine [extracellular space] => H+ [cytosol] + Hypoxanthine [cytosol]
   Genes: WP_084597286.1

21. L-idonate transport via proton symport, reversible (IDONt2r), EC 3.6.3
   H+ [extracellular space] + L-Idonate [extracellular space] <=> H+ [cytosol] + L-Idonate [cytosol]
   Genes: WP_030483680.1

22. Potassium reversible transport  via proton symport (Kt2r)
   H+ [extracellular space] + Potassium [extracellular space] => H+ [cytosol] + Potassium [cytosol]
   Genes: WP_084596850.1

23. Lactose transport via proton symport (LCTSt)
   H+ [extracellular space] + Lactose [extracellular space] <=> H+ [cytosol] + Lactose [cytosol]

24. L lysine reversible transport via proton symport (LYSt2r)
   H+ [extracellular space] + L-Lysine [extracellular space] => H+ [cytosol] + L-Lysine [cytosol]
   Genes: WP_084597226.1

25. Melibiose transport in via symport (MELIBt2)
   H+ [extracellular space] + Melibiose [extracellular space] => H+ [cytosol] + Melibiose [cytosol]

26. Sodium proton antiporter  HNA is 11 (NAt3_1)
   Sodium [cytosol] + H+ [extracellular space] => H+ [cytosol] + Sodium [extracellular space]
   Genes: WP_030483137.1 or WP_030483369.1 or WP_030485276.1 or WP_030485279.1 or WP_036195818.1 or WP_036195821.1

27. Ammonia reversible transport (NH4t)
   Ammonium [extracellular space] <=> Ammonium [cytosol]
   Genes: WP_084596513.1 (can also be spontaneous)

28. O2 transport  diffusion (O2t)
   O2 [extracellular space] <=> O2 [cytosol]
   Genes: none (spontaneous)

29. Ornithine transport via diffusion (ORNt)
   Ornithine [extracellular space] <=> Ornithine [cytosol]
   Genes: WP_036194721.1

30. Phosphate reversible transport via symport (PIt2r)
   H+ [extracellular space] + Phosphate [extracellular space] <=> H+ [cytosol] + Phosphate [cytosol]
   Genes: WP_030484007.1

31. Pantothenate reversible transport via proton symport (PNTOt2)
   H+ [extracellular space] + (R)-Pantothenate [extracellular space] <=> H+ [cytosol] + (R)-Pantothenate [cytosol]
   Genes: WP_030483311.1

32. L proline reversible transport via proton symport (PROt2r)
   H+ [extracellular space] + L-Proline [extracellular space] <=> H+ [cytosol] + L-Proline [cytosol]
   Genes: WP_030485565.1

33. Succinate transport via proton symport (SUCCt2r)
   H+ [extracellular space] + Succinate [extracellular space] <=> H+ [cytosol] + Succinate [cytosol]
   Genes: WP_030484120.1

34. Urea transport via facilitate diffusion (UREAt)
   Urea [extracellular space] <=> Urea [cytosol]
   Genes: WP_030484548.1

35. Xanthine reversible transport (XANt)
   Xanthine [extracellular space] <=> Xanthine [cytosol]

Genes: WP_084597226.1, WP_030484622.1, WP_084596556.1, WP_036194721.1, WP_051706185.1, WP_030484293.1, WP_030484548.1, WP_084597286.1, WP_030483680.1, WP_084596850.1, WP_030483137.1, WP_030483369.1, WP_030485276.1, WP_030485279.1, WP_036195818.1, WP_036195821.1, WP_084596513.1, WP_030484007.1, WP_030483311.1, WP_030485565.1, WP_030484120.1